Organism: Agromyces fucosus. Proteins placed by automatic annotation (unreviewed entries).

Sub-pathway: L-alanine and anthranilate from L-kynurenine
Step 1 of 1: kynureninase (EC 3.7.1.3). Genes: ESP57_12625 (A0A4Q2JIS1)
  L-kynurenine + H2O = anthranilate + L-alanine + H(+) [RHEA:16813]
  3-hydroxy-L-kynurenine + H2O = 3-hydroxyanthranilate + L-alanine + H(+) [RHEA:25143]

Pathway: L-kynurenine degradation (amino-acid degradation) in Agromyces fucosus.
